Protein translocation > mitochondrion > inner mitochondrion membrane TIM22 insertion system > component Tim13
Triticum dicoccoides, MapMan bin assignment (PLAZA 5.0)

Identifier: 23.2.4.5
Parent bin: Protein translocation > mitochondrion > inner mitochondrion membrane TIM22 insertion system

Genes assigned to this bin (2):
- LOC119317445 (mitochondrial import inner membrane translocase subunit Tim13)
- LOC119323813 (mitochondrial import inner membrane translocase subunit Tim13-like)
